Organism: Parahoeflea olei. Proteins placed by automatic annotation (unreviewed entries).

Sub-pathway: L-kynurenine from L-tryptophan
Step 1 of 2: tryptophan 2,3-dioxygenase (EC 1.13.11.11). Genes: kynA (AWJ14_03565, A0A1C1YWU2)
  L-tryptophan + O2 = N-formyl-L-kynurenine [RHEA:24536]

Pathway: L-tryptophan degradation via kynurenine pathway (amino-acid degradation) in Parahoeflea olei.
